Protein lipoylation via endogenous pathway in Geobacter argillaceus

Class: Protein modification. Proteins placed by automatic annotation (unreviewed entries).

Sub-pathway: protein N(6)-(lipoyl)lysine from octanoyl-[acyl-carrier-protein]
Step 1 of 2: lipoyl(octanoyl) transferase (EC 2.3.1.181). Genes: lipB (JN12_03029, A0A562VHZ8)
  octanoyl-[ACP] + L-lysyl-[protein] = N(6)-octanoyl-L-lysyl-[protein] + holo-[ACP] + H(+) [RHEA:17665]
Step 2 of 2: lipoyl synthase (EC 2.8.1.8). Genes: lipA (JN12_00517, A0A562WSA5)
  [[Fe-S] cluster scaffold protein carrying a second [4Fe-4S](2+) cluster] + N(6)-octanoyl-L-lysyl-[protein] + 2 oxidized [2Fe-2S]-[ferredoxin] + 2 S-adenosyl-L-methionine + 4 H(+) = [[Fe-S] cluster scaffold protein] + N(6)-[(R)-dihydrolipoyl]-L-lysyl-[protein] + 4 Fe(3+) + 2 hydrogen sulfide + 2 5'-deoxyadenosine + 2 L-methionine + 2 reduced [2Fe-2S]-[ferredoxin] [RHEA:16585]
